Flavobacterium_frigidarium_A8_bc54_testmultiplegenomes (TheMEMOLab/SalmonMicrobialGenomeAtlas_SMGA): genome-scale metabolic model of Flavobacterium frigidarium
File Flavobacterium_frigidarium_A8_bc54_testmultiplegenomes.mat in the GitHub repository TheMEMOLab/SalmonMicrobialGenomeAtlas_SMGA.
Created by DEMETER, Molecular Systems Physiology group

The model has 1143 reactions, 1033 metabolites and 1043 genes. Metabolites by compartment: cytosol 949, extracellular space 84.

Subsystems (reactions, genes):
- Glycerophospholipid metabolism: 167, 37
- Fatty acid synthesis: 96, 28
- Exchange/demand reaction: 91, 150
- Transport, extracellular: 89, 76
- Nucleotide interconversion: 60, 48
- Cell wall biosynthesis: 33, 24
- Lipopolysaccharide biosynthesis: 31, 18
- Valine, leucine, and isoleucine metabolism: 30, 41
- Glycolysis/gluconeogenesis: 30, 48
- Folate metabolism: 22, 27
- Pyrimidine synthesis: 22, 18
- Methionine and cysteine metabolism: 21, 39
- Citric acid cycle: 18, 29
- Pyruvate metabolism: 18, 32
- Peptide metabolism: 18, 4
- Ubiquinone and other terpenoid-quinone biosynthesis: 18, 11
- Reactions with no subsystem: 17, 55
- Arginine and proline metabolism: 16, 13
- Histidine metabolism: 16, 22
- Glycine, serine, alanine, and threonine metabolism: 15, 29
- Phenylalanine metabolism: 15, 29
- Tryptophan metabolism: 14, 15
- Pentose phosphate pathway: 14, 21
- Purine synthesis: 13, 18
- Vitamin B12 metabolism: 12, 6
- CoA synthesis: 12, 10
- Lysine metabolism: 11, 10
- NAD metabolism: 11, 16
- Pyrimidine catabolism: 10, 9
- Vitamin B6 metabolism: 10, 9
- Alanine and aspartate metabolism: 10, 25
- Vitamin B2 metabolism: 10, 13
- Fatty acid oxidation: 9, 11
- Purine catabolism: 9, 14
- Glutamate metabolism: 9, 27
- Heme synthesis: 9, 11
- Fructose and mannose metabolism: 9, 17
- Propanoate metabolism: 8, 15
- Terpenoid backbone biosynthesis: 8, 6
- Tyrosine metabolism: 7, 17
- Thiamine metabolism: 7, 7
- Pentose and glucuronate interconversions: 6, 11
- Urea cycle: 6, 10
- Butanoate metabolism: 6, 16
- Biotin metabolism: 6, 11
- Glutathione metabolism: 5, 7
- Aminosugar metabolism: 5, 10
- Starch and sucrose metabolism: 5, 16
- Cholesterol metabolism: 5, 4
- Squalene and cholesterol synthesis: 5, 6
- Galactose metabolism: 5, 14
- Nucleotide salvage pathway: 4, 4
- Tetrahydrobiopterin metabolism: 4, 12
- Glyoxylate and dicarboxylate metabolism: 4, 7
- Sulfur metabolism: 4, 12
- Beta-alanine metabolism: 3, 3
- Others: 3, 5
- Plant polysaccharide degradation: 3, 2
- ROS detoxification: 3, 12
- Unassigned: 3, 9
- Aminobenzoate degradation: 2, 5
- Nucleotide sugar metabolism: 2, 3
- Benzoate degradation: 1, 3
- Caprolactam degradation: 1, 2
- Miscellaneous: 1, 2
- Inorganic ion metabolism: 1, 3
- Geraniol degradation: 1, 2
- Biosynthesis of siderophore group nonribosomal peptides: 1, 2
- Oxidative phosphorylation: 1, 2
- Selenoamino acid metabolism: 1, 1
- CoA catabolism: 1, 1